# Non-homologous end-joining - Cicer arietinum (chickpea)
KEGG pathway cam03450
Organism: Cicer arietinum (chickpea) (Eukaryotes > Plants > Eudicots > Pea family)
Projected from a reference pathway through KEGG orthologs, so not all of it need apply to this organism.
Class: Genetic Information Processing > Replication and repair

Nonhomologous end joining (NHEJ) eliminates DNA double-strand breaks (DSBs) by direct ligation. NHEJ involves binding of the KU heterodimer to double-stranded DNA ends, recruitment of DNA-PKcs (MRX complex in yeast), processing of ends, and recruitment of the DNA ligase IV (LIG4)-XRCC4 complex, which brings about ligation. A recent study shows that bacteria accomplish NHEJ using just two proteins (Ku and DNA ligase), whereas eukaryotes require many factors. NHEJ repairs DSBs at all stages of the cell cycle, bringing about the ligation of two DNA DSBs without the need for sequence homology, and so is error-prone.

[Genes]
101495447: ATP-dependent DNA helicase 2 subunit KU70 [K10884]
101492279: ATP-dependent DNA helicase 2 subunit KU80-like isoform X1 [K10885]
101502782: ATP-dependent DNA helicase 2 subunit KU80-like [K10885]
101499677: DNA polymerase lambda isoform X1 [K03512; EC 2.7.7.7, 4.2.99.-]
101512446: DNA ligase 4 [K10777; EC 6.5.1.1]
101497506: DNA repair protein XRCC4 [K10886]
101491365: LOW QUALITY PROTEIN: DNA repair protein RAD50 [K10866; EC 3.6.-.-]
101499107: double-strand break repair protein MRE11 [K10865]
101504587: flap endonuclease 1 isoform X1 [K04799; EC 3.1.-.-]
